# GTF2IRD2
Organism: Homo sapiens

Predicted complexes listed under this subunit:
1. GTF2IRD2B, GTF2IRD2 [hu.MAP, hu.MAP2, hu.MAP3]